A KEGG organism pathway
Organism: Amylolactobacillus amylophilus (Prokaryotes > Bacteria > Bacilli > Amylolactobacillus)
Derived from the reference map by orthology, which does not show that the pathway is active here.

[Interactions and regulation (reference wiring, genes placed by orthology)]
  Orthophosphate is linked to the complex of LA20533_06660 [pstB] group (LA20533_06660 [pstB], LA20533_06665 [pstB], LA20533_04715 [pstB], LA20533_04720 [pstB]) + LA20533_06655 [pstA]/LA20533_04710 [pstA] + LA20533_06650 [pstC]/LA20533_04705 [pstC] + LA20533_06645 [pstS]/LA20533_04700 [pstS] (relation type not given).
  L-Glutamine is linked to the complex of LA20533_05030 [glnQ] + LA20533_05035 [glnH] (relation type not given).
  Orthophosphoric monoester is linked to the complex of LA20533_03225 [phnC] + LA20533_03215 [phnE]/LA20533_03220 [phnE] + LA20533_03230 [phnD] (relation type not given).
  L-Aspartate/L-Glutamate/L-Glutamine is linked to the complex of LA20533_05445 [peb1A] + LA20533_05450 [peb1B]/LA20533_05455 [peb1B] + LA20533_05440 [peb1C] (relation type not given).
  Spermidine/Putrescine is linked to the complex of LA20533_06905 [potA] + LA20533_06910 [potB] + LA20533_06915 [potC] + LA20533_06920 [potD] (relation type not given).
  L-Cystine is linked to the complex of LA20533_05965 [tcyC] + LA20533_05960 [tcyB] + LA20533_05955 [tcyA] (relation type not given).
  Bacitracin is linked to the complex of LA20533_06465 [bceA] + LA20533_06470 [bceB] (relation type not given).
  L-Arginine/L-Lysine/L-Histidine is linked to the complex of LA20533_07755 [artQ] + glnQ (relation type not given).
  Maltose/Maltodextrin is linked to LA20533_04435 [msmX]/LA20533_04575 [msmX] (relation type not given).
  Betaine/Choline/L-Proline is linked to the complex of LA20533_03480 [proV] + LA20533_03475 [proW] (relation type not given).
  Betaine/Choline/L-Proline is linked to the complex of LA20533_02815 [opuA] + LA20533_02820 [opuC] (relation type not given).
  Galactose oligosaccharide/Cyclomaltodextrin/Maltodextrin is linked to the complex of LA20533_04435 [msmX]/LA20533_04575 [msmX] + LA20533_04430 [ganQ] + LA20533_04425 [ganP] + LA20533_04420 [cycB] (relation type not given).
  L-Lysine is linked to the complex of LA20533_03805 [lysY] + LA20533_03800 [lysX1] (relation type not given).
  Melibiose/Raffinose/Isomaltotriose is linked to LA20533_04435 [msmX]/LA20533_04575 [msmX] (relation type not given).
  Mannitol/D-Sorbitol is linked to LA20533_04435 [msmX]/LA20533_04575 [msmX] (relation type not given).
  D-Methionine is linked to the complex of LA20533_04380 [metN] + LA20533_04385 [metI] + LA20533_04375 [metQ] (relation type not given).
  Sucrose/Maltose/alpha,alpha-Trehalose is linked to LA20533_04435 [msmX]/LA20533_04575 [msmX] (relation type not given).
  Oligopeptide is linked to the complex of LA20533_04220 [oppF]/LA20533_02625 [oppF] + LA20533_04225 [oppD]/LA20533_02630 [oppD] + LA20533_04230 [oppC]/LA20533_02635 [oppC] + LA20533_04235 [oppB]/LA20533_02640 [oppB] + LA20533_04515 [oppA]/LA20533_04240 [oppA]/LA20533_02645 [oppA] (relation type not given).
  Cellobiose is linked to LA20533_04435 [msmX]/LA20533_04575 [msmX] (relation type not given).
  alpha-1,5-L-Arabinobiose/alpha-1,5-L-Arabinotriose/alpha-1,5-L-Arabinotetraose is linked to LA20533_04435 [msmX]/LA20533_04575 [msmX] (relation type not given).
  Chitobiose is linked to LA20533_04435 [msmX]/LA20533_04575 [msmX] (relation type not given).
  D-Glucose/D-Mannose is linked to LA20533_04435 [msmX]/LA20533_04575 [msmX] (relation type not given).
  Biotin is linked to the complex of LA20533_02315 [ecfT]/LA20533_04200 [ecfT] + LA20533_02325 [ecfA1] + LA20533_02320 [ecfA2] (relation type not given).

[Genes]
  LA20533_06920: spermidine/putrescine ABC transporter substrate-binding protein [K11069]
  LA20533_06915: spermidine/putrescine ABC transporter permease PotC [K11070]
  LA20533_06910: spermidine/putrescine ABC transporter permease [K11071]
  LA20533_06905: spermidine/putrescine import ATP-binding protein PotA [K11072; EC 7.6.2.11]
  LA20533_03475: glycine/betaine ABC transporter permease [K02001]
  LA20533_03480: glycine betaine/L-proline ABC transporter ATP-binding protein [K02000; EC 7.6.2.9]
  LA20533_02820: glycine/betaine ABC transporter permease [K05845]
  LA20533_02815: ABC transporter ATP-binding protein [K05847; EC 7.6.2.9]
  LA20533_04435: sugar ABC transporter ATP-binding protein [K10112; EC 7.5.2.-]
  LA20533_04575: sugar ABC transporter ATP-binding protein [K10112; EC 7.5.2.-]
  LA20533_04420: sugar ABC transporter substrate-binding protein [K15770]
  LA20533_04425: sugar ABC transporter permease [K15771]
  LA20533_04430: sugar ABC transporter permease [K15772]
  LA20533_06645: phosphate ABC transporter substrate-binding protein [K02040]
  LA20533_04700: phosphate ABC transporter substrate-binding protein [K02040]
  LA20533_06650: phosphate ABC transporter permease subunit PstC [K02037]
  LA20533_04705: phosphate ABC transporter permease subunit PstC [K02037]
  LA20533_06655: phosphate ABC transporter, permease protein PstA [K02038]
  LA20533_04710: phosphate ABC transporter, permease protein PstA [K02038]
  LA20533_06660: phosphate ABC transporter ATP-binding protein [K02036; EC 7.3.2.1]
  LA20533_06665: phosphate ABC transporter ATP-binding protein [K02036; EC 7.3.2.1]
  LA20533_04715: phosphate ABC transporter ATP-binding protein [K02036; EC 7.3.2.1]
  LA20533_04720: phosphate ABC transporter ATP-binding protein [K02036; EC 7.3.2.1]
  LA20533_03230: hypothetical protein [K02044]
  LA20533_03215: phosphonate ABC transporter, permease protein PhnE [K02042]
  LA20533_03220: phosphonate ABC transporter, permease protein PhnE [K02042]
  LA20533_03225: phosphonate ABC transporter ATP-binding protein [K02041; EC 7.3.2.2]
  LA20533_05035: glutamine ABC transporter substrate-binding protein [K10036]
  LA20533_05030: peptide ABC transporter ATP-binding protein [K10038; EC 7.4.2.1]
  LA20533_05445: glutamine ABC transporter substrate-binding protein [K10039]
  LA20533_05450: glutamine ABC transporter permease [K10040]
  LA20533_05455: glutamine ABC transporter permease [K10040]
  LA20533_05440: amino acid ABC transporter ATP-binding protein [K10041; EC 7.4.2.1]
  LA20533_05955: amino acid ABC transporter substrate-binding protein [K02424]
  LA20533_05960: cysteine ABC transporter permease [K10009]
  LA20533_05965: arginine ABC transporter ATP-binding protein ArtP [K10010; EC 7.4.2.1]
  LA20533_07755: ABC transporter permease [K17077]
  glnQ (LA20533_07760): glutamine ABC transporter ATP-binding protein [K23060; EC 7.4.2.1]
  LA20533_03800: amino acid ABC transporter substrate-binding protein [K17073]
  LA20533_03805: ABC transporter [K17076]
  LA20533_04375: metal ABC transporter substrate-binding protein [K02073]
  LA20533_04385: methionine ABC transporter permease [K02072]
  LA20533_04380: methionine ABC transporter ATP-binding protein [K02071]
  LA20533_04515: peptide ABC transporter substrate-binding protein [K15580]
  LA20533_04240: peptide ABC transporter substrate-binding protein [K15580]
  LA20533_02645: peptide-binding protein [K15580]
  LA20533_04235: peptide ABC transporter permease [K15581]
  LA20533_02640: peptide ABC transporter permease [K15581]
  LA20533_04230: peptide ABC transporter permease [K15582]
  LA20533_02635: peptide ABC transporter permease [K15582]
  LA20533_04225: peptide ABC transporter ATP-binding protein [K15583]
  LA20533_02630: oligopeptide transport ATP-binding protein AmiE [K15583]
  LA20533_04220: ABC transporter ATP-binding protein [K10823]
  LA20533_02625: peptide ABC transporter ATP-binding protein [K10823]
  LA20533_02315: cobalt ABC transporter ATP-binding protein [K16785]
  LA20533_04200: hypothetical protein [K16785]
  LA20533_02325: energy-coupling factor transporter ATPase [K16786; EC 7.-.-.-]
  LA20533_02320: energy-coupling factor transporter ATPase [K16787; EC 7.-.-.-]
  LA20533_06470: hypothetical protein [K11632]
  LA20533_06465: multidrug ABC transporter ATP-binding protein [K11631]
  LA20533_06640: cell division protein FtsX [K09811]
  LA20533_06635: cell division ATP-binding protein FtsE [K09812]
  LA20533_00490: ABC transporter ATP-binding protein [K18889]
  LA20533_00485: multidrug ABC transporter ATP-binding protein [K18890]
  LA20533_04445: multidrug ABC transporter ATP-binding protein [K18891]
  LA20533_04450: multidrug ABC transporter permease [K18892]
  LA20533_04960: ABC transporter [K18887]
  LA20533_04965: ABC transporter [K18888]

Name of this pathway: ABC transporters - Amylolactobacillus amylophilus
KEGG pathway lah02010
Class: Environmental Information Processing > Membrane transport

The ATP-binding cassette (ABC) transporters form one of the largest known protein families, and are widespread in bacteria, archaea, and eukaryotes. They couple ATP hydrolysis to active transport of a wide variety of substrates such as ions, sugars, lipids, sterols, peptides, proteins, and drugs. The structure of a prokaryotic ABC transporter usually consists of three components; typically two integral membrane proteins each having six transmembrane segments, two peripheral proteins that bind and hydrolyze ATP, and a periplasmic (or lipoprotein) substrate-binding protein. Many of the genes for the three components form operons as in fact observed in many bacterial and archaeal genomes. On the other hand, in a typical eukaryotic ABC transporter, the membrane spanning protein and the ATP-binding protein are fused, forming a multi-domain protein with the membrane-spanning domain (MSD) and the nucleotide-binding domain (NBD).
